Organism: Homo sapiens

Predicted complexes listed under this subunit:
FAM9A, [this subunit] [hu.MAP3]
[this subunit], TSPYL1 [hu.MAP3]
[this subunit], TSPYL1, TSPYL2 [hu.MAP2]
CAVIN1, FAM9A, [this subunit], GOPC [hu.MAP]
TSPYL6, [this subunit], TSPYL1, TSPYL2 [hu.MAP2]

Subunit: NAP1L3